EMBL GEMs Streptomyces albireticuli SMD11: Murein Biosynthesis
Organism: Streptomyces albireticuli SMD11
10 reactions and 7 genes.
The model file names no subsystems; reactions are grouped by the subsystem or pathway that their identifiers have in BiGG, VMH, KEGG or MetaCyc, so a group may be only a fragment of its pathway.

- H2O + Two linked disacharide pentapeptide and tripeptide murein units (uncrosslinked, middle of chain) => D-Alanine + Two linked disacharide tetrapeptide and tripeptide murein units (uncrosslinked, middle of chain) in the periplasm. Murein D,D-carboxypeptidase (murein5p3p) (periplasm) (EC 3.4.16.4), encoded by WP_087925179.1 or WP_087926943.1.
- 2 Undecaprenyl-diphospho-N-acetylmuramoyl-(N-acetylglucosamine)-L-ala-D-glu-meso-2,6-diaminopimeloyl-D-ala-D-ala [cytosol] => 2 H+ [cytosol] + 2 Undecaprenyl diphosphate [cytosol] + Two linked disacharide pentapeptide murein units (uncrosslinked, middle of chain) [periplasm]. Murein polymerizing transglycosylase, encoded by WP_087927036.1 or WP_087928488.1 or WP_087930342.1 or (WP_087927243.1 and WP_087930342.1).
- Two linked disacharide pentapeptide murein units (uncrosslinked, middle of chain) => D-Alanine + Two disacharide linked murein units, pentapeptide crosslinked tetrapeptide (A2pm->D-ala) (middle of chain) in the periplasm. Murein crosslinking transpeptidase 1A:(A2pm->D-ala) (periplasm), encoded by WP_087928141.1 or WP_087930342.1.
- H2O + Two disacharide linked murein units, pentapeptide crosslinked tetrapeptide (A2pm->D-ala) (middle of chain) => D-Alanine + Two disacharide linked murein units, tetrapeptide corsslinked tetrapeptide (A2pm->D-ala) (middle of chain) in the periplasm. Murein D,D-carboxypeptidase (murein5px4p) (periplasm) (EC 3.4.16.4), encoded by WP_087925179.1 or WP_087926943.1.
- Two linked disacharide pentapeptide murein units (uncrosslinked, middle of chain) => D-Alanyl-D-alanine + Two disacharide linked murein units, pentapeptide corsslinked tripeptide (A2pm->A2pm) (middle of chain) in the periplasm. Murein crosslinking transpeptidase 1B:(A2pm->A2pm) (periplasm), encoded by WP_087928141.1 or WP_087930342.1.
- H2O + Two linked disacharide pentapeptide murein units (uncrosslinked, middle of chain) => D-Alanine + Two linked disacharide pentapeptide and tetrapeptide murein units (uncrosslinked, middle of chain) in the periplasm. Murein D,D-carboxypeptidase (murein5p5p) (periplasm) (EC 3.4.16.4), encoded by WP_087925179.1 or WP_087926943.1.
- H2O + Two linked disacharide pentapeptide and tetrapeptide murein units (uncrosslinked, middle of chain) => D-Alanine + Two linked disacharide tetrapeptide murein units (uncrosslinked, middle of chain) in the periplasm. Murein D,D-carboxypeptidase (murein5p4p) (periplasm) (EC 3.4.16.4), encoded by WP_087925179.1 or WP_087926943.1.
- Undecaprenyl-diphospho-N-acetylmuramoyl-(N-acetylglucosamine)-L-ala-D-glu-meso-2,6-diaminopimeloyl-D-ala-D-ala [cytosol] + Two linked disacharide pentapeptide murein units (uncrosslinked, middle of chain) [periplasm] => H+ [cytosol] + Undecaprenyl diphosphate [cytosol] + Three linked disacharide pentapeptide murein units (uncrosslinked, middle of chain) [periplasm]. Murein polymerizing transglycosylase 2 (three linked units), encoded by WP_087930342.1 or (WP_087927243.1 and WP_087930342.1).
- Three linked disacharide pentapeptide murein units (uncrosslinked, middle of chain) => 2 D-Alanine + Three disacharide linked murein units (pentapeptide crosslinked tetrapeptide (A2pm->D-ala) tetrapeptide corsslinked tetrapeptide (A2pm->D-ala)) (middle of chain) in the periplasm. Murein crosslinking transpeptidase 1A:(A2pm->D-ala) (periplasm), encoded by WP_087928141.1 or WP_087930342.1.
- H2O + Three disacharide linked murein units (pentapeptide crosslinked tetrapeptide (A2pm->D-ala) tetrapeptide corsslinked tetrapeptide (A2pm->D-ala)) (middle of chain) => D-Alanine + Three disacharide linked murein units (tetrapeptide crosslinked tetrapeptide (A2pm->D-ala) & tetrapeptide corsslinked tetrapeptide (A2pm->D-ala)) (middle of chain) in the periplasm. Murein D,D-carboxypeptidase (murein5px4px4p) (periplasm) (EC 3.4.16.4), encoded by WP_087925179.1 or WP_087926943.1.